1,6-anhydro-N-acetylmuramate degradation in Chitinophaga silvisoli

Class: Amino-sugar metabolism. Proteins placed by automatic annotation (unreviewed entries).

Member: anhydro-N-acetylmuramic acid kinase (EC 2.7.1.170). Genes: anmK (DXN04_12725, A0A3E1P1S3)
  1,6-anhydro-N-acetyl-beta-muramate + ATP + H2O = N-acetyl-D-muramate 6-phosphate + ADP + H(+) [RHEA:24952]
